UMP biosynthesis via salvage pathway in Aquilegia coerulea

Class: Pyrimidine metabolism. Proteins placed by automatic annotation (unreviewed entries).

Sub-pathway: UMP from uridine
Step 1 of 1: uridine/cytidine kinase (EC 2.7.1.48). Genes: AQUCO_01300117v1 (A0A2G5DZW4), AQUCO_00500342v1 (A0A2G5ERQ7)
  uridine + ATP = UMP + ADP + H(+) [RHEA:16825]
  cytidine + ATP = CMP + ADP + H(+) [RHEA:24674]
Step 1 of 1: uridine/cytidine kinase (EC 2.7.1.48). Genes: AQUCO_01100467v1 (A0A2G5E784), AQUCO_00500342v1 (A0A2G5ERI9)
  cytidine + ATP = CMP + ADP + H(+) [RHEA:24674]
  uridine + ATP = UMP + ADP + H(+) [RHEA:16825]

Not placed at a step:
Other members. Genes: AQUCO_01300117v1 (A0A2G5DZW6), AQUCO_00300178v1 (A0A2G5EXQ4)
